3-deoxy-D-manno-octulosonate biosynthesis in Providencia rustigianii DSM 4541

Class: Carbohydrate biosynthesis. Proteins placed by automatic annotation (unreviewed entries).

Sub-pathway: 3-deoxy-D-manno-octulosonate from D-ribulose 5-phosphate
Step 2 of 3: 3-deoxy-8-phosphooctulonate synthase (EC 2.5.1.55). Genes: kdsA (PROVRUST_05100, D1NZC9)
  D-arabinose 5-phosphate + phosphoenolpyruvate + H2O = 3-deoxy-alpha-D-manno-2-octulosonate-8-phosphate + phosphate [RHEA:14053]
Step 3 of 3: 3-deoxy-manno-octulosonate-8-phosphatase (EC 3.1.3.45). Genes: PROVRUST_06176 (D1P1V3)
  3-deoxy-alpha-D-manno-2-octulosonate-8-phosphate + H2O = 3-deoxy-alpha-D-manno-oct-2-ulosonate + phosphate [RHEA:11500]
